Ribosome 50S subunit in Coprococcus comes FDAARGOS 1339

Genome GCF_016904155.1 (Clostridia); 33 of 33 orthologous groups present.

- RplA, Ribosomal protein L1 (COG0081): I6K69_RS07695 (WP_008373486.1, 230 aa)
- RplB, Ribosomal protein L2 (COG0090): I6K69_RS12595 (WP_022220192.1, 280 aa)
- RplC, Ribosomal protein L3 (COG0087): I6K69_RS12580 (WP_008372522.1, 226 aa)
- RplD, Ribosomal protein L4 (COG0088): I6K69_RS12585 (WP_008372524.1, 206 aa)
- RplE, Ribosomal protein L5 (COG0094): I6K69_RS12640 (WP_008372545.1, 179 aa)
- RplF, Ribosomal protein L6P/L9E (COG0097): I6K69_RS12655 (WP_008372550.1, 180 aa)
- RplI, Ribosomal protein L9 (COG0359): I6K69_RS08660 (WP_008368899.1, 148 aa)
- RplJ, Ribosomal protein L10 (COG0244): I6K69_RS07685 (WP_022220338.1, 174 aa)
- RplK, Ribosomal protein L11 (COG0080): I6K69_RS07700 (WP_008373484.1, 142 aa)
- RplL, Ribosomal protein L7/L12 (COG0222): I6K69_RS07680 (WP_008373492.1, 129 aa)
- RplM, Ribosomal protein L13 (COG0102): I6K69_RS05945 (WP_022220779.1, 142 aa)
- RplN, Ribosomal protein L14 (COG0093): I6K69_RS12630 (WP_008372541.1, 122 aa)
- RplO, Ribosomal protein L15 (COG0200): I6K69_RS12675 (WP_008372558.1, 146 aa)
- RplP, Ribosomal protein L16/L10AE (COG0197): I6K69_RS12615 (WP_008372535.1, 145 aa)
- RplQ, Ribosomal protein L17 (COG0203): I6K69_RS12730 (WP_022220184.1, 178 aa)
- RplR, Ribosomal protein L18 (COG0256): I6K69_RS12660 (WP_008372552.1, 122 aa)
- RplS, Ribosomal protein L19 (COG0335): I6K69_RS01370 (WP_008370594.1, 115 aa)
- RplT, Ribosomal protein L20 (COG0292): I6K69_RS04030 (WP_008374854.1, 118 aa)
- RplU, Ribosomal protein L21 (COG0261): I6K69_RS01625 (WP_008370484.1, 102 aa)
- RplV, Ribosomal protein L22 (COG0091): I6K69_RS12605 (WP_008372530.1, 128 aa)
- RplW, Ribosomal protein L23 (COG0089): I6K69_RS12590 (WP_008372525.1, 101 aa)
- RplX, Ribosomal protein L24 (COG0198): I6K69_RS12635 (WP_022220190.1, 103 aa)
- RplY, Ribosomal protein L25 (general stress protein Ctc) (COG1825): I6K69_RS05340 (WP_008374273.1, 194 aa)
- RpmA, Ribosomal protein L27 (COG0211): I6K69_RS01635 (WP_008370482.1, 94 aa)
- RpmB, Ribosomal protein L28 (COG0227): I6K69_RS03055 (WP_022219990.1, 62 aa)
- RpmC, Ribosomal protein L29 (COG0255): I6K69_RS12620 (WP_117558528.1, 71 aa)
- RpmD, Ribosomal protein L30/L7E (COG1841): I6K69_RS12670 (WP_008372557.1, 60 aa)
- RpmE, Ribosomal protein L31 (COG0254): I6K69_RS15565 (WP_008369554.1, 66 aa)
- RpmF, Ribosomal protein L32 (COG0333): I6K69_RS00660 (WP_008372209.1, 60 aa)
- RpmG, Ribosomal protein L33 (COG0267): I6K69_RS07715 (WP_081445272.1, 49 aa)
- RpmH, Ribosomal protein L34 (COG0230): I6K69_RS10030 (WP_022220244.1, 44 aa)
- RpmI, Ribosomal protein L35 (COG0291): I6K69_RS04035 (WP_022220532.1, 65 aa)
- RpmJ, Ribosomal protein L36 (COG0257): I6K69_RS12705 (WP_005339020.1, 37 aa)
